# LOC105043206 targets (part 1 of 2)

Organism: Elaeis guineensis
Source: PlantRegMap
Method: promoter scan with the factor's binding motif, no further support

Genes with the motif in their promoter (2841):
LOC105031938, LOC105031960, LOC105031968, LOC105031976, LOC105031985, LOC105031986, LOC105032000, LOC105032012, LOC105032027, LOC105032047, LOC105032053, LOC105032060, LOC105032073, LOC105032087, LOC105032102, LOC105032103, LOC105032113, LOC105032124, LOC105032129, LOC105032138, LOC105032147, LOC105032159, LOC105032220, LOC105032230, LOC105032233,
LOC105032238, LOC105032254, LOC105032310, LOC105032313, LOC105032333, LOC105032369, LOC105032383, LOC105032387, LOC105032413, LOC105032430, LOC105032446, LOC105032474, LOC105032484, LOC105032491, LOC105032495, LOC105032502, LOC105032504, LOC105032507, LOC105032532, LOC105032537, LOC105032540, LOC105032559, LOC105032564, LOC105032565, LOC105032575,
LOC105032582, LOC105032597, LOC105032613, LOC105032632, LOC105032656, LOC105032658, LOC105032687, LOC105032697, LOC105032703, LOC105032745, LOC105032756, LOC105032799, LOC105032804, LOC105032814, LOC105032821, LOC105032822, LOC105032825, LOC105032828, LOC105032839, LOC105032847, LOC105032852, LOC105032869, LOC105032870, LOC105032875, LOC105032887,
LOC105032890, LOC105032893, LOC105032901, LOC105032902, LOC105032906, LOC105032933, LOC105032937, LOC105032939, LOC105032978, LOC105032991, LOC105033005, LOC105033030, LOC105033031, LOC105033035, LOC105033038, LOC105033041, LOC105033046, LOC105033079, LOC105033081, LOC105033087, LOC105033091, LOC105033100, LOC105033115, LOC105033116, LOC105033119,
LOC105033134, LOC105033141, LOC105033144, LOC105033174, LOC105033176, LOC105033181, LOC105033187, LOC105033225, LOC105033226, LOC105033240, LOC105033242, LOC105033248, LOC105033252, LOC105033260, LOC105033261, LOC105033265, LOC105033276, LOC105033286, LOC105033287, LOC105033300, LOC105033313, LOC105033336, LOC105033345, LOC105033356, LOC105033358,
LOC105033361, LOC105033368, LOC105033369, LOC105033379, LOC105033380, LOC105033392, LOC105033400, LOC105033407, LOC105033424, LOC105033438, LOC105033446, LOC105033455, LOC105033467, LOC105033468, LOC105033484, LOC105033486, LOC105033502, LOC105033513, LOC105033519, LOC105033524, LOC105033538, LOC105033541, LOC105033542, LOC105033543, LOC105033561,
LOC105033578, LOC105033587, LOC105033589, LOC105033606, LOC105033652, LOC105033674, LOC105033675, LOC105033680, LOC105033683, LOC105033712, LOC105033733, LOC105033739, LOC105033757, LOC105033758, LOC105033764, LOC105033770, LOC105033774, LOC105033786, LOC105033815, LOC105033819, LOC105033827, LOC105033836, LOC105033838, LOC105033840, LOC105033852,
LOC105033859, LOC105033868, LOC105033884, LOC105033897, LOC105033902, LOC105033919, LOC105033935, LOC105033949, LOC105033955, LOC105033982, LOC105033995, LOC105034001, LOC105034004, LOC105034026, LOC105034027, LOC105034029, LOC105034059, LOC105034071, LOC105034072, LOC105034100, LOC105034104, LOC105034122, LOC105034136, LOC105034142, LOC105034194,
LOC105034202, LOC105034223, LOC105034236, LOC105034260, LOC105034276, LOC105034280, LOC105034283, LOC105034285, LOC105034286, LOC105034288, LOC105034309, LOC105034316, LOC105034327, LOC105034336, LOC105034342, LOC105034343, LOC105034371, LOC105034380, LOC105034382, LOC105034399, LOC105034402, LOC105034410, LOC105034425, LOC105034433, LOC105034449,
LOC105034450, LOC105034480, LOC105034488, LOC105034509, LOC105034513, LOC105034527, LOC105034535, LOC105034546, LOC105034547, LOC105034556, LOC105034564, LOC105034566, LOC105034568, LOC105034570, LOC105034588, LOC105034589, LOC105034593, LOC105034602, LOC105034614, LOC105034617, LOC105034635, LOC105034641, LOC105034668, LOC105034680, LOC105034695,
LOC105034699, LOC105034712, LOC105034727, LOC105034736, LOC105034739, LOC105034771, LOC105034776, LOC105034777, LOC105034800, LOC105034806, LOC105034818, LOC105034853, LOC105034860, LOC105034873, LOC105034879, LOC105034895, LOC105034899, LOC105034901, LOC105034902, LOC105034914, LOC105034916, LOC105034921, LOC105034940, LOC105034942, LOC105034947,
LOC105034949, LOC105034950, LOC105034963, LOC105034964, LOC105034976, LOC105034983, LOC105035008, LOC105035061, LOC105035070, LOC105035073, LOC105035088, LOC105035090, LOC105035101, LOC105035106, LOC105035113, LOC105035122, LOC105035126, LOC105035139, LOC105035140, LOC105035146, LOC105035148, LOC105035169, LOC105035179, LOC105035198, LOC105035218,
LOC105035254, LOC105035262, LOC105035269, LOC105035272, LOC105035273, LOC105035276, LOC105035285, LOC105035287, LOC105035296, LOC105035304, LOC105035308, LOC105035310, LOC105035326, LOC105035327, LOC105035387, LOC105035393, LOC105035394, LOC105035398, LOC105035404, LOC105035415, LOC105035427, LOC105035436, LOC105035440, LOC105035485, LOC105035491,
LOC105035497, LOC105035509, LOC105035541, LOC105035555, LOC105035565, LOC105035571, LOC105035573, LOC105035576, LOC105035581, LOC105035584, LOC105035585, LOC105035596, LOC105035612, LOC105035622, LOC105035651, LOC105035710, LOC105035717, LOC105035729, LOC105035743, LOC105035754, LOC105035757, LOC105035780, LOC105035810, LOC105035820, LOC105035829,
LOC105035854, LOC105035861, LOC105035892, LOC105035898, LOC105035900, LOC105035906, LOC105035917, LOC105035924, LOC105035928, LOC105035942, LOC105035950, LOC105035951, LOC105035982, LOC105036023, LOC105036032, LOC105036072, LOC105036073, LOC105036093, LOC105036095, LOC105036111, LOC105036124, LOC105036125, LOC105036130, LOC105036131, LOC105036138,
LOC105036141, LOC105036160, LOC105036211, LOC105036219, LOC105036232, LOC105036253, LOC105036279, LOC105036297, LOC105036303, LOC105036315, LOC105036328, LOC105036341, LOC105036345, LOC105036367, LOC105036371, LOC105036380, LOC105036392, LOC105036417, LOC105036431, LOC105036452, LOC105036465, LOC105036469, LOC105036480, LOC105036483, LOC105036489,
LOC105036514, LOC105036540, LOC105036554, LOC105036566, LOC105036578, LOC105036630, LOC105036638, LOC105036659, LOC105036685, LOC105036705, LOC105036734, LOC105036826, LOC105036840, LOC105036841, LOC105036845, LOC105036850, LOC105036865, LOC105036877, LOC105036886, LOC105036905, LOC105036913, LOC105036914, LOC105036915, LOC105036921, LOC105036942,
LOC105036968, LOC105036975, LOC105037011, LOC105037017, LOC105037034, LOC105037047, LOC105037051, LOC105037054, LOC105037057, LOC105037059, LOC105037064, LOC105037068, LOC105037083, LOC105037084, LOC105037092, LOC105037106, LOC105037107, LOC105037120, LOC105037169, LOC105037175, LOC105037181, LOC105037205, LOC105037209, LOC105037221, LOC105037223,
LOC105037226, LOC105037227, LOC105037244, LOC105037245, LOC105037263, LOC105037268, LOC105037283, LOC105037287, LOC105037296, LOC105037298, LOC105037308, LOC105037309, LOC105037311, LOC105037325, LOC105037332, LOC105037348, LOC105037378, LOC105037379, LOC105037380, LOC105037381, LOC105037382, LOC105037385, LOC105037390, LOC105037399, LOC105037436,
LOC105037440, LOC105037448, LOC105037449, LOC105037450, LOC105037482, LOC105037499, LOC105037518, LOC105037525, LOC105037531, LOC105037532, LOC105037545, LOC105037558, LOC105037564, LOC105037566, LOC105037573, LOC105037609, LOC105037641, LOC105037652, LOC105037655, LOC105037658, LOC105037702, LOC105037703, LOC105037704, LOC105037710, LOC105037711,
LOC105037732, LOC105037743, LOC105037755, LOC105037757, LOC105037762, LOC105037765, LOC105037767, LOC105037772, LOC105037775, LOC105037793, LOC105037821, LOC105037838, LOC105037846, LOC105037869, LOC105037888, LOC105037894, LOC105037903, LOC105037909, LOC105037929, LOC105037954, LOC105037965, LOC105037970, LOC105037975, LOC105037977, LOC105037982,
LOC105038011, LOC105038084, LOC105038101, LOC105038123, LOC105038141, LOC105038149, LOC105038157, LOC105038161, LOC105038188, LOC105038196, LOC105038205, LOC105038220, LOC105038221, LOC105038230, LOC105038234, LOC105038239, LOC105038252, LOC105038256, LOC105038264, LOC105038292, LOC105038293, LOC105038299, LOC105038313, LOC105038320, LOC105038330,
LOC105038338, LOC105038374, LOC105038376, LOC105038396, LOC105038403, LOC105038413, LOC105038421, LOC105038423, LOC105038428, LOC105038438, LOC105038472, LOC105038479, LOC105038483, LOC105038488, LOC105038496, LOC105038500, LOC105038512, LOC105038519, LOC105038529, LOC105038531, LOC105038545, LOC105038548, LOC105038610, LOC105038625, LOC105038648,
LOC105038657, LOC105038664, LOC105038670, LOC105038678, LOC105038688, LOC105038709, LOC105038715, LOC105038731, LOC105038735, LOC105038740, LOC105038744, LOC105038745, LOC105038752, LOC105038753, LOC105038763, LOC105038766, LOC105038768, LOC105038815, LOC105038817, LOC105038825, LOC105038826, LOC105038829, LOC105038837, LOC105038847, LOC105038861,
LOC105038864, LOC105038865, LOC105038866, LOC105038886, LOC105038889, LOC105038913, LOC105038922, LOC105038924, LOC105038930, LOC105038942, LOC105038943, LOC105038947, LOC105038965, LOC105038970, LOC105038975, LOC105038981, LOC105038982, LOC105038995, LOC105038999, LOC105039001, LOC105039019, LOC105039021, LOC105039024, LOC105039028, LOC105039032,
LOC105039033, LOC105039042, LOC105039061, LOC105039072, LOC105039073, LOC105039115, LOC105039116, LOC105039134, LOC105039137, LOC105039157, LOC105039198, LOC105039202, LOC105039208, LOC105039231, LOC105039236, LOC105039240, LOC105039254, LOC105039256, LOC105039259, LOC105039264, LOC105039265, LOC105039269, LOC105039270, LOC105039271, LOC105039295,
LOC105039296, LOC105039324, LOC105039337, LOC105039347, LOC105039362, LOC105039368, LOC105039371, LOC105039372, LOC105039383, LOC105039384, LOC105039388, LOC105039393, LOC105039424, LOC105039440, LOC105039443, LOC105039461, LOC105039489, LOC105039496, LOC105039512, LOC105039521, LOC105039535, LOC105039543, LOC105039546, LOC105039549, LOC105039554,
LOC105039578, LOC105039594, LOC105039595, LOC105039611, LOC105039655, LOC105039659, LOC105039663, LOC105039678, LOC105039684, LOC105039687, LOC105039692, LOC105039701, LOC105039702, LOC105039711, LOC105039719, LOC105039722, LOC105039724, LOC105039733, LOC105039735, LOC105039736, LOC105039748, LOC105039753, LOC105039783, LOC105039787, LOC105039788,
LOC105039813, LOC105039817, LOC105039818, LOC105039819, LOC105039820, LOC105039831, LOC105039837, LOC105039838, LOC105039849, LOC105039853, LOC105039866, LOC105039874, LOC105039877, LOC105039890, LOC105039897, LOC105039922, LOC105039936, LOC105039940, LOC105039953, LOC105039968, LOC105039969, LOC105039970, LOC105039991, LOC105039993, LOC105039999,
LOC105040000, LOC105040002, LOC105040025, LOC105040026, LOC105040031, LOC105040046, LOC105040047, LOC105040049, LOC105040060, LOC105040067, LOC105040076, LOC105040088, LOC105040096, LOC105040100, LOC105040106, LOC105040155, LOC105040158, LOC105040168, LOC105040174, LOC105040179, LOC105040197, LOC105040206, LOC105040209, LOC105040212, LOC105040213,
LOC105040222, LOC105040260, LOC105040286, LOC105040288, LOC105040300, LOC105040302, LOC105040303, LOC105040307, LOC105040309, LOC105040328, LOC105040334, LOC105040335, LOC105040354, LOC105040363, LOC105040376, LOC105040377, LOC105040379, LOC105040401, LOC105040411, LOC105040415, LOC105040441, LOC105040444, LOC105040451, LOC105040455, LOC105040467,
LOC105040468, LOC105040476, LOC105040484, LOC105040488, LOC105040493, LOC105040499, LOC105040506, LOC105040522, LOC105040526, LOC105040527, LOC105040542, LOC105040543, LOC105040589, LOC105040599, LOC105040620, LOC105040659, LOC105040663, LOC105040713, LOC105040725, LOC105040740, LOC105040761, LOC105040763, LOC105040770, LOC105040781, LOC105040786,
LOC105040790, LOC105040792, LOC105040803, LOC105040838, LOC105040841, LOC105040845, LOC105040853, LOC105040860, LOC105040864, LOC105040867, LOC105040897, LOC105040898, LOC105040903, LOC105040912, LOC105040915, LOC105040916, LOC105040919, LOC105040921, LOC105040924, LOC105040927, LOC105040928, LOC105040931, LOC105040934, LOC105040937, LOC105040969,
LOC105040971, LOC105040991, LOC105040993, LOC105041037, LOC105041043, LOC105041052, LOC105041086, LOC105041088, LOC105041092, LOC105041097, LOC105041109, LOC105041128, LOC105041131, LOC105041152, LOC105041153, LOC105041157, LOC105041171, LOC105041173, LOC105041189, LOC105041217, LOC105041234, LOC105041253, LOC105041269, LOC105041271, LOC105041272,
LOC105041276, LOC105041278, LOC105041284, LOC105041298, LOC105041311, LOC105041316, LOC105041344, LOC105041346, LOC105041359, LOC105041372, LOC105041378, LOC105041383, LOC105041394, LOC105041403, LOC105041406, LOC105041411, LOC105041433, LOC105041440, LOC105041442, LOC105041457, LOC105041464, LOC105041467, LOC105041468, LOC105041471, LOC105041476,
LOC105041487, LOC105041499, LOC105041504, LOC105041505, LOC105041519, LOC105041529, LOC105041539, LOC105041546, LOC105041550, LOC105041555, LOC105041577, LOC105041590, LOC105041595, LOC105041604, LOC105041611, LOC105041618, LOC105041631, LOC105041636, LOC105041658, LOC105041659, LOC105041664, LOC105041682, LOC105041694, LOC105041700, LOC105041701,
LOC105041707, LOC105041708, LOC105041718, LOC105041756, LOC105041767, LOC105041779, LOC105041783, LOC105041788, LOC105041791, LOC105041799, LOC105041806, LOC105041831, LOC105041832, LOC105041838, LOC105041844, LOC105041848, LOC105041850, LOC105041899, LOC105041913, LOC105041923, LOC105041924, LOC105041928, LOC105041943, LOC105041955, LOC105041956,
LOC105041978, LOC105041987, LOC105041993, LOC105041994, LOC105042001, LOC105042012, LOC105042022, LOC105042024, LOC105042042, LOC105042046, LOC105042056, LOC105042062, LOC105042067, LOC105042080, LOC105042095, LOC105042111, LOC105042120, LOC105042132, LOC105042133, LOC105042153, LOC105042154, LOC105042160, LOC105042174, LOC105042175, LOC105042189,
LOC105042195, LOC105042200, LOC105042220, LOC105042222, LOC105042274, LOC105042283, LOC105042294, LOC105042297, LOC105042298, LOC105042300, LOC105042330, LOC105042332, LOC105042341, LOC105042342, LOC105042346, LOC105042379, LOC105042381, LOC105042383, LOC105042387, LOC105042395, LOC105042397, LOC105042402, LOC105042403, LOC105042406, LOC105042423,
LOC105042442, LOC105042447, LOC105042451, LOC105042463, LOC105042468, LOC105042476, LOC105042518, LOC105042524, LOC105042531, LOC105042532, LOC105042533, LOC105042541, LOC105042543, LOC105042585, LOC105042591, LOC105042592, LOC105042603, LOC105042604, LOC105042623, LOC105042641, LOC105042663, LOC105042682, LOC105042704, LOC105042706, LOC105042714,
LOC105042745, LOC105042762, LOC105042767, LOC105042777, LOC105042805, LOC105042860, LOC105042876, LOC105042904, LOC105042908, LOC105042915, LOC105042933, LOC105042934, LOC105042943, LOC105042945, LOC105042949, LOC105042950, LOC105042969, LOC105042976, LOC105042984, LOC105042987, LOC105042996, LOC105043014, LOC105043054, LOC105043055, LOC105043059,
LOC105043066, LOC105043073, LOC105043080, LOC105043109, LOC105043114, LOC105043123, LOC105043126, LOC105043157, LOC105043160, LOC105043169, LOC105043174, LOC105043185, LOC105043200, LOC105043201, LOC105043214, LOC105043220, LOC105043233, LOC105043244, LOC105043252, LOC105043279, LOC105043291, LOC105043300, LOC105043307, LOC105043331, LOC105043334,
LOC105043341, LOC105043357, LOC105043358, LOC105043377, LOC105043380, LOC105043398, LOC105043399, LOC105043400, LOC105043415, LOC105043417, LOC105043453, LOC105043457, LOC105043467, LOC105043468, LOC105043484, LOC105043489, LOC105043512, LOC105043522, LOC105043541, LOC105043542, LOC105043561, LOC105043574, LOC105043610, LOC105043624, LOC105043644,
LOC105043704, LOC105043713, LOC105043728, LOC105043750, LOC105043751, LOC105043753, LOC105043755, LOC105043787, LOC105043788, LOC105043802, LOC105043804, LOC105043811, LOC105043814, LOC105043820, LOC105043822, LOC105043833, LOC105043841, LOC105043848, LOC105043866, LOC105043883, LOC105043888, LOC105043908, LOC105043918, LOC105043919, LOC105043926,
LOC105043928, LOC105043933, LOC105043937, LOC105043940, LOC105043942, LOC105043945, LOC105043948, LOC105043963, LOC105043968, LOC105043973, LOC105043992, LOC105043993, LOC105044001, LOC105044004, LOC105044005, LOC105044014, LOC105044029, LOC105044050, LOC105044051, LOC105044053, LOC105044084, LOC105044095, LOC105044111, LOC105044114, LOC105044121,
LOC105044131, LOC105044140, LOC105044177, LOC105044184, LOC105044201, LOC105044202, LOC105044259, LOC105044260, LOC105044274, LOC105044277, LOC105044323, LOC105044342, LOC105044351, LOC105044363, LOC105044367, LOC105044392, LOC105044403, LOC105044408, LOC105044411, LOC105044422, LOC105044432, LOC105044438, LOC105044455, LOC105044460, LOC105044481,
LOC105044487, LOC105044520, LOC105044541, LOC105044547, LOC105044562, LOC105044563, LOC105044565, LOC105044575, LOC105044580, LOC105044585, LOC105044591, LOC105044595, LOC105044604, LOC105044611, LOC105044619, LOC105044632, LOC105044640, LOC105044641, LOC105044645, LOC105044646, LOC105044664, LOC105044668, LOC105044675, LOC105044678, LOC105044687,
LOC105044688, LOC105044695, LOC105044704, LOC105044708, LOC105044712, LOC105044714, LOC105044757, LOC105044779, LOC105044781, LOC105044782, LOC105044797, LOC105044800, LOC105044817, LOC105044822, LOC105044861, LOC105044866, LOC105044877, LOC105044900, LOC105044903, LOC105044914, LOC105044929, LOC105044930, LOC105044931, LOC105044934, LOC105044944,
LOC105044946, LOC105044947, LOC105044962, LOC105044988, LOC105045004, LOC105045007, LOC105045044, LOC105045045, LOC105045049, LOC105045056, LOC105045077, LOC105045079, LOC105045089, LOC105045101, LOC105045110, LOC105045112, LOC105045130, LOC105045154, LOC105045160, LOC105045169, LOC105045172, LOC105045175, LOC105045181, LOC105045191, LOC105045204,
LOC105045205, LOC105045214, LOC105045219, LOC105045220, LOC105045233, LOC105045234, LOC105045251, LOC105045252, LOC105045264, LOC105045265, LOC105045269, LOC105045272, LOC105045274, LOC105045294, LOC105045296, LOC105045302, LOC105045311, LOC105045338, LOC105045355, LOC105045358, LOC105045378, LOC105045382, LOC105045383, LOC105045392, LOC105045397,
LOC105045401, LOC105045402, LOC105045404, LOC105045423, LOC105045435, LOC105045444, LOC105045466, LOC105045485, LOC105045487, LOC105045491, LOC105045493, LOC105045506, LOC105045513, LOC105045526, LOC105045541, LOC105045542, LOC105045551, LOC105045562, LOC105045582, LOC105045591, LOC105045622, LOC105045624, LOC105045636, LOC105045650, LOC105045659,
LOC105045661, LOC105045684, LOC105045686, LOC105045697, LOC105045709, LOC105045719, LOC105045749, LOC105045756, LOC105045760, LOC105045771, LOC105045800, LOC105045827, LOC105045829, LOC105045833, LOC105045835, LOC105045837, LOC105045839, LOC105045840, LOC105045869, LOC105045886, LOC105045888, LOC105045894, LOC105045895, LOC105045901, LOC105045910,
LOC105045913, LOC105045925, LOC105045953, LOC105045957, LOC105045972, LOC105045996, LOC105046007, LOC105046009, LOC105046010, LOC105046011, LOC105046023, LOC105046036, LOC105046042, LOC105046055, LOC105046069, LOC105046100, LOC105046117, LOC105046134, LOC105046142, LOC105046160, LOC105046170, LOC105046177, LOC105046182, LOC105046194, LOC105046197,
LOC105046206, LOC105046216, LOC105046218, LOC105046222, LOC105046244, LOC105046246, LOC105046301, LOC105046326, LOC105046329, LOC105046344, LOC105046357, LOC105046379, LOC105046387, LOC105046391, LOC105046406, LOC105046415, LOC105046417, LOC105046418, LOC105046424, LOC105046444, LOC105046445, LOC105046452, LOC105046474, LOC105046476, LOC105046506,
LOC105046511, LOC105046522, LOC105046530, LOC105046531, LOC105046560, LOC105046568, LOC105046573, LOC105046585, LOC105046606, LOC105046615, LOC105046624, LOC105046643, LOC105046652, LOC105046659, LOC105046722, LOC105046726, LOC105046729, LOC105046738, LOC105046750, LOC105046775, LOC105046778, LOC105046784, LOC105046812, LOC105046819, LOC105046876,
LOC105046885, LOC105046891, LOC105046924, LOC105046930, LOC105046969, LOC105046978, LOC105046996, LOC105047014, LOC105047017, LOC105047039, LOC105047045, LOC105047050, LOC105047105, LOC105047108, LOC105047118, LOC105047142, LOC105047143, LOC105047144, LOC105047175, LOC105047191, LOC105047202, LOC105047206, LOC105047219, LOC105047220, LOC105047228,
LOC105047236, LOC105047249, LOC105047256, LOC105047261, LOC105047263, LOC105047267, LOC105047288, LOC105047309, LOC105047312, LOC105047317, LOC105047345, LOC105047353, LOC105047356, LOC105047368, LOC105047374, LOC105047380, LOC105047388, LOC105047424, LOC105047430, LOC105047435, LOC105047450, LOC105047451, LOC105047452, LOC105047458, LOC105047476

Product: ethylene-responsive transcription factor 1B
